Glutathione metabolism - Wujia chipingensis
KEGG pathway wcp00480
Organism: Wujia chipingensis (Prokaryotes > Bacteria > Clostridia > Wujia)
Derived from the reference map by orthology, which does not show that the pathway is active here.
Class: Metabolism > Metabolism of other amino acids

Reactions
Cys-Gly => Glycine + L-Cysteine. Cys-Gly + H2O <=> L-Cysteine + Glycine (R00899, EC 3.4.13.-). Catalysed by dipeptidase D: H9Q76_05410.
R-S-Cysteinylglycine => S-Substituted L-cysteine + Glycine. R-S-Cysteinylglycine + H2O <=> S-Substituted L-cysteine + Glycine (R04951, EC 3.4.13.-). Catalysed by dipeptidase D: H9Q76_05410.
NADP+ => NADPH. Isocitrate + NADP+ <=> 2-Oxoglutarate + CO2 + NADPH + H+ (R00267, EC 1.1.1.42). Catalysed by isocitrate dehydrogenase: H9Q76_06945.
